One subsystem of Gut microbiome atlas model msp_0351, a genome-scale metabolic model of unclassified Bacteroides (metagenomic species pangenome msp_0351): 12 reactions.
The model file names no subsystems; reactions are grouped by the subsystem or pathway that their identifiers have in BiGG, VMH, KEGG or MetaCyc, so a group may be only a fragment of its pathway.

1. 2-Dehydro-3-deoxy-D-octonate-8-phosphate, EC 2.5.1.55, 4.1.2.16
   H2O + Phosphoenolpyruvate + D-Arabinose5-phosphate -> Phosphate + H+ + 3-Deoxy-D-manno-octulosonate8-phosphate  (cytosol)

2. 3-Deoxy-D-manno-octulosonate-8-phosphate 8-phosphohydrolase, EC 3.1.3.45
   H2O + 3-Deoxy-D-manno-octulosonate8-phosphate -> Phosphate + H+ + KDO  (cytosol)

3. CTP:3-deoxy-D-manno-octulosonate cytidylyltransferase, EC 2.7.7.38
   CTP + KDO -> PPi + CMP-KDO  (cytosol)

4. 3-deoxy-D-manno-octulosonic acid transferase, EC 2.-.-.-
   CMP-KDO + Lipid IV(A) <-> CMP + KDO-lipid IV(A)  (cytosol)

5. 3-deoxy-D-manno-octulosonic acid transferase, EC 2.-.-.-
   CMP-KDO + KDO-lipid IV(A) <-> CMP + kdo2-lipid iva  (cytosol)

6. Endotoxin Synthesis (lauroyl transferase), EC 2.3.1.-
   kdo2-lipid iva + Dodecanoyl-ACP -> Lauroyl-KDO2-lipid IV(A) + ACP  (cytosol)

7. (R)-3-Hydroxytetradecanoly-[acyl-carrier-protein]:UDP-N-acetyl-, EC 2.3.1.129
   UDP-N-acetylglucosamine + HMA -> UDP-3-O-(beta-hydroxymyristoyl)-N-acetylglucosamine + ACP  (cytosol)

8. UDP-3-O-acetylglucosamine deacetylase, EC 3.5.1.-
   H2O + UDP-3-O-(beta-hydroxymyristoyl)-N-acetylglucosamine -> Acetate + UDP-3-O-(beta-hydroxymyristoyl)-D-glucosamine  (cytosol)

9. UDP-3-O-(3-hydroxymyristoyl)glucosamine acyltransferase, EC 2.3.1.-
   UDP-3-O-(beta-hydroxymyristoyl)-D-glucosamine + HMA -> H+ + UDP-2,3-bis(3-hydroxytetradecanoyl)glucosamine + ACP  (cytosol)

10. UDP-2,3-bis(3-hydroxytetradecanoyl)glucosamine diphosphatase, EC 3.6.1.-
   H2O + UDP-2,3-bis(3-hydroxytetradecanoyl)glucosamine -> UMP + Lipid X  (cytosol)

11. UDP-2,3-bis(3-hydroxytetradecanoyl)-beta-D-glucosamine:2,3-bis-(3-, EC 2.4.1.182
   UDP-2,3-bis(3-hydroxytetradecanoyl)glucosamine + Lipid X <-> UDP + Lipid A disaccharide  (cytosol)

12. ATP:2,3,2',3'-tetrakis(3-hydroxytetradecanoyl)-D-glucosaminyl-beta-, EC 2.7.1.130
   ATP + Lipid A disaccharide -> ADP + Lipid IV(A)  (cytosol)

Subsystem: Lipopolysaccharide biosynthesis